Reactions with no subsystem in Yarrowia lipolytica CLIB122 (part 3 of 3)
Subsystem of iYali4 (Yarrowia_lipolytica_W29-GEM), a genome-scale metabolic model of Yarrowia lipolytica CLIB122. It holds 749 reactions and 181 genes.

- mannosylinositol phosphorylceramide C (C26) [Golgi] <-> mannosylinositol phosphorylceramide C (C26) [endoplasmic reticulum]. MIPC transport, no gene assigned.
- H2O + mannosylinositol phosphorylceramide C (C26) -> ceramide-3 (C26) + mannose-1D-myo-inositol 1-phosphate in the endoplasmic reticulum. IPS phospholipase C, encoded by YALI0D18458g.
- mannosylinositol phosphorylceramide D (C26) [Golgi] <-> mannosylinositol phosphorylceramide D (C26) [endoplasmic reticulum]. MIPC transport, no gene assigned.
- H2O + mannosylinositol phosphorylceramide D (C26) -> ceramide-4 (C26) + mannose-1D-myo-inositol 1-phosphate in the endoplasmic reticulum. IPS phospholipase C, encoded by YALI0D18458g.
- NADPH [cytoplasm] <-> NADPH [endoplasmic reticulum]. NADPH transport, no gene assigned.
- ammonium [cytoplasm] <-> ammonium [mitochondrion]. NH3 transport, no gene assigned.
- nicotinamide [cytoplasm] <-> nicotinamide [nucleus]. nicotinamide diffusion, no gene assigned.
- NMN [extracellular] -> NMN [cytoplasm]. NMN transport, no gene assigned.
- NMN [cytoplasm] <-> NMN [nucleus]. NMN transport, no gene assigned.
- oxygen [cytoplasm] <-> oxygen [endoplasmic reticulum]. O2 transport, no gene assigned.
- oxygen [cytoplasm] <-> oxygen [mitochondrion]. O2 transport, no gene assigned.
- oxygen [extracellular] <-> oxygen [cytoplasm]. O2 transport, no gene assigned.
- oxygen [cytoplasm] <-> oxygen [peroxisome]. O2 transport, no gene assigned.
- stearate [extracellular] <-> stearate [cytoplasm]. octadecanoate (n-C18:0) transport, no gene assigned.
- stearate [cytoplasm] <-> stearate [peroxisome]. octadecanoate (n-C18:0) transport, no gene assigned.
- stearate [cytoplasm] <-> stearate [endoplasmic reticulum membrane]. stearate transport, cytoplasm-ER membrane, no gene assigned.
- stearate [cytoplasm] <-> stearate [lipid particle]. octadecanoate (n-C18:0) transport, cytoplasm-lipid particle, no gene assigned.
- stearate [cell envelope] <-> stearate [cytoplasm]. stearate transport, cell envelope-cytoplasm, no gene assigned.
- stearate [mitochondrial membrane] <-> stearate [cytoplasm]. stearate transport, mitochondrial membrane-cytoplasm, no gene assigned.
- oxaloacetate [cytoplasm] <-> oxaloacetate [extracellular]. oxaloacetate transport, no gene assigned.
- palmitoyl-CoA [cytoplasm] <-> palmitoyl-CoA [endoplasmic reticulum]. palmitoyl-CoA transport, no gene assigned.
- pantetheine 4'-phosphate [cytoplasm] <-> pantetheine 4'-phosphate [mitochondrion]. panthetheine 4'-phosphate transport, no gene assigned.
- phenylacetaldehyde [cytoplasm] <-> phenylacetaldehyde [extracellular]. phenylacetaldehyde transport, no gene assigned.
- phenylacetaldehyde [cytoplasm] <-> phenylacetaldehyde [mitochondrion]. phenylacetaldehyde transport, no gene assigned.
- phosphate [cytoplasm] <-> phosphate [vacuole]. phosphate transport, no gene assigned.
- protoporphyrinogen [cytoplasm] <-> protoporphyrinogen [mitochondrion]. protoporphyrinogen IX transport, no gene assigned.
- PRPP [cytoplasm] <-> PRPP [mitochondrion]. PRPP transport, no gene assigned.
- diphosphate [cytoplasm] <-> diphosphate [mitochondrion]. pyrophosphate transport, no gene assigned.
- quinolinate [cytoplasm] <-> quinolinate [mitochondrion]. quinolinate transport, no gene assigned.
- TRX1 [cytoplasm] <-> TRX1 [peroxisome]. reduced thioredoxin transport, no gene assigned.
- riboflavin [extracellular] -> riboflavin [cytoplasm]. riboflavin transport, no gene assigned.
- riboflavin [cytoplasm] -> riboflavin [mitochondrion]. riboflavin transport, no gene assigned.
- D-ribose [extracellular] -> D-ribose [cytoplasm]. ribose transporter, no gene assigned.
- squalene [cytoplasm] <-> squalene [endoplasmic reticulum]. squalene transport, no gene assigned.
- (S)-2,3-epoxysqualene [endoplasmic reticulum] <-> (S)-2,3-epoxysqualene [cytoplasm]. squalene-2,3-epoxide transport, no gene assigned.
- thymidine [extracellular] -> thymidine [cytoplasm]. thymidine transport, no gene assigned.
- H+ [cytoplasm] + trehalose [cytoplasm] <-> H+ [extracellular] + trehalose [extracellular]. trehalose transporter, encoded by YALI0A14212g or YALI0B00396g.
- trehalose [cytoplasm] <-> trehalose [vacuole]. trehalose vacuolar transport, no gene assigned.
- tryptophol [cytoplasm] <-> tryptophol [extracellular]. tryptophol transport, no gene assigned.
- tryptophol [cytoplasm] <-> tryptophol [mitochondrion]. tryptophol transport, no gene assigned.
- H2O [cytoplasm] <-> H2O [endoplasmic reticulum]. water diffusion, no gene assigned.
- H2O [cytoplasm] <-> H2O [Golgi]. water diffusion, no gene assigned.
- H2O [cytoplasm] <-> H2O [mitochondrion]. water diffusion, no gene assigned.
- H2O [cytoplasm] <-> H2O [nucleus]. water diffusion, no gene assigned.
- H2O [cytoplasm] <-> H2O [peroxisome]. water diffusion, no gene assigned.
- H2O [cytoplasm] <-> H2O [vacuole]. water diffusion, no gene assigned.
- 9H-xanthine [extracellular] <-> 9H-xanthine [cytoplasm]. xanthine transport, no gene assigned.
- 9H-xanthine + PRPP -> diphosphate + xanthosine-5-phosphate in the cytoplasm. xanthine phosphoribosyltransferase, encoded by YALI0E16753g.
- xanthosine [extracellular] -> xanthosine [cytoplasm]. xanthosine transport, no gene assigned.
- CoA [cytoplasm] <-> CoA [lipid particle]. coenzyme A transport, no gene assigned.
- 14-demethyllanosterol [extracellular] <-> 14-demethyllanosterol [cytoplasm]. 14-demethyllanosterol transport, no gene assigned.
- ergosta-5,7,22,24(28)-tetraen-3beta-ol [extracellular] <-> ergosta-5,7,22,24(28)-tetraen-3beta-ol [cytoplasm]. ergosta-5,7,22,24(28)-tetraen-3beta-ol transport, no gene assigned.
- ergosta-5,7,22,24(28)-tetraen-3beta-ol [cytoplasm] <-> ergosta-5,7,22,24(28)-tetraen-3beta-ol [endoplasmic reticulum]. ergosta-5,6,22,24,(28)-tetraen-3beta-ol transport, no gene assigned.
- H+ + NADPH + acetoacetyl-ACP -> NADP(+) + 3-hydroxybutanoyl-ACP in the mitochondrion. 3-oxoacyl-ACP reductase (3-hydroxybutanoyl-ACP), encoded by YALI0C19965g or YALI0D05929g or YALI0F29975g.
- 3-hydroxybutanoyl-ACP <-> H2O + trans-but-2-enoyl-ACP in the mitochondrion. 3-hydroxyacyl-thioester dehydratase (trans-but-2-enoyl-ACP), encoded by YALI0A19096g.
- H+ + NADPH + 3-oxo-hexanoyl-ACP -> NADP(+) + 3-hydroxyhexanoyl-ACP in the mitochondrion. 3-oxoacyl-ACP reductase (3-hydroxyhexanoyl-ACP), encoded by YALI0C19965g or YALI0D05929g or YALI0F29975g.
- 3-hydroxyhexanoyl-ACP <-> H2O + trans-hex-2-enoyl-ACP in the mitochondrion. 3-hydroxyacyl-thioester dehydratase (trans-hex-2-enoyl-ACP), encoded by YALI0A19096g.
- H+ + NADPH + 3-oxo-octanoyl-ACP -> NADP(+) + 3-hydroxyoctanoyl-ACP in the mitochondrion. 3-oxoacyl-ACP reductase (3-hydroxyoctanoyl-ACP), encoded by YALI0C19965g or YALI0D05929g or YALI0F29975g.
- 3-hydroxyoctanoyl-ACP <-> H2O + trans-oct-2-enoyl-ACP in the mitochondrion. 3-hydroxyacyl-thioester dehydratase (trans-oct-2-enoyl-ACP), encoded by YALI0A19096g.
- octanoate [extracellular] <-> octanoate [cytoplasm]. octanoate (n-C8:0) transport, no gene assigned.
- octanoate [cytoplasm] <-> octanoate [peroxisome]. fatty acid transport, no gene assigned.
- decanoate [extracellular] <-> decanoate [cytoplasm]. decanoate (n-C10:0) transport, no gene assigned.
- decanoate [cytoplasm] <-> decanoate [peroxisome]. fatty acid transport, no gene assigned.
- laurate [extracellular] <-> laurate [cytoplasm]. laurate (n-C12:0) transport, no gene assigned.
- laurate [cytoplasm] <-> laurate [peroxisome]. fatty acid transport, no gene assigned.
- laurate [cytoplasm] <-> laurate [endoplasmic reticulum membrane]. laurate transport, cytoplasm-ER membrane, no gene assigned.
- laurate [endoplasmic reticulum membrane] <-> laurate [lipid particle]. laurate transport, ER membrane-lipid particle, no gene assigned.
- butyrate [extracellular] <-> butyrate [cytoplasm]. butyrate (n-C4:0) transport, no gene assigned.
- butyrate [cytoplasm] <-> butyrate [peroxisome]. butyrate (n-C4:0) transport, cytoplasm-peroxisome, no gene assigned.
- hexanoate [extracellular] <-> hexanoate [cytoplasm]. hexanoate (n-C6:0) transport, no gene assigned.
- hexanoate [cytoplasm] <-> hexanoate [peroxisome]. hexanoate (n-C6:0) transport, cytoplasm-peroxisome, no gene assigned.
- oleate [extracellular] <-> oleate [cytoplasm]. octadecenoate (n-C18:1) transport, no gene assigned.
- oleate [cytoplasm] <-> oleate [peroxisome]. octadecenoate (n-C18:1) transport, cytoplasm-peroxisome, no gene assigned.
- oleate [cytoplasm] <-> oleate [endoplasmic reticulum membrane]. oleate transport, cytoplasm-ER membrane, no gene assigned.
- oleate [cytoplasm] <-> oleate [lipid particle]. octadecenoate (n-C18:1) transport, cytoplasm-lipid particle, no gene assigned.
- oleate [cell envelope] <-> oleate [cytoplasm]. oleate transport, cell envelope-cytoplasm, no gene assigned.
- CoA + ATP + behenate <-> docosanoyl-CoA + AMP + diphosphate in the endoplasmic reticulum membrane. fatty-acid--CoA ligase (behenate), ER membrane, encoded by YALI0E16016g.
- docosanoyl-CoA [cytoplasm] <-> docosanoyl-CoA [endoplasmic reticulum membrane]. docosanoyl-CoA transport, cytoplasm-ER membrane, no gene assigned.
- CoA + ATP + behenate <-> diphosphate + AMP + docosanoyl-CoA in the lipid particle. fatty-acid--CoA ligase (behenate), lipid particle, encoded by YALI0E16016g.
- docosanoyl-CoA [lipid particle] <-> docosanoyl-CoA [cytoplasm]. docosanoyl-CoA transport, lipid particle-cytoplasm, no gene assigned.
- docosanoyl-CoA [cell envelope] <-> docosanoyl-CoA [cytoplasm]. docosanoyl-CoA transport, cell envelope-cytoplasm, no gene assigned.
- H2O + trans-dec-2-enoyl-CoA -> (R)-3-hydroxydecanoyl-CoA in the peroxisome. 2-enoyl-CoA hydratase (3-hydroxydecanoyl-CoA), encoded by YALI0E15378g.
- (R)-3-hydroxydecanoyl-CoA + NAD -> 3-oxodecanoyl-CoA + H+ + NADH in the peroxisome. 3-hydroxyacyl-CoA dehydrogenase (3-oxodecanoyl-CoA), encoded by YALI0E15378g.
- H2O + trans-dodec-2-enoyl-CoA -> (R)-3-hydroxylauroyl-CoA in the peroxisome. 2-enoyl-CoA hydratase (3-hydroxydodecanoyl-CoA), encoded by YALI0E15378g.
- (R)-3-hydroxylauroyl-CoA + NAD -> 3-oxolauroyl-CoA + H+ + NADH in the peroxisome. 3-hydroxyacyl-CoA dehydrogenase (3-oxododecanoyl-CoA), encoded by YALI0E15378g.
- H2O + trans-tetradec-2-enoyl-CoA -> (S)-3-hydroxytetradecanoyl-CoA in the peroxisome. 2-enoyl-CoA hydratase (3-hydroxytetradecanoyl-CoA), encoded by YALI0E15378g.
- (S)-3-hydroxytetradecanoyl-CoA + NAD -> 3-oxotetradecanoyl-CoA + H+ + NADH in the peroxisome. 3-hydroxyacyl-CoA dehydrogenase (3-oxotetradecanoyl-CoA), encoded by YALI0E15378g.
- H2O + hexadec-2-enoyl-CoA -> (S)-3-hydroxypalmitoyl-CoA in the peroxisome. 2-enoyl-CoA hydratase (3-hydroxyhexadecanoyl-CoA), encoded by YALI0E15378g.
- (S)-3-hydroxypalmitoyl-CoA + NAD -> 3-oxopalmitoyl-CoA + H+ + NADH in the peroxisome. 3-hydroxyacyl-CoA dehydrogenase (3-oxohexadecanoyl-CoA), encoded by YALI0E15378g.
- H2O + trans-octadec-2-enoyl-CoA -> 3-hydroxyoctadecanoyl-CoA in the peroxisome. 2-enoyl-CoA hydratase (3-hydroxyoctadecanoyl-CoA), encoded by YALI0E15378g.
- 3-hydroxyoctadecanoyl-CoA + NAD -> 3-oxooctadecanoyl-CoA + H+ + NADH in the peroxisome. 3-hydroxyacyl-CoA dehydrogenase (3-oxooctadecanoyl-CoA), encoded by YALI0E15378g.
- H2O + trans-hexacos-2-enoyl-CoA -> (S)-3-hydroxyhexacosanoyl-CoA in the peroxisome. 2-enoyl-CoA hydratase (3-hydroxyhexacosanoyl-CoA), encoded by YALI0E15378g.
- (S)-3-hydroxyhexacosanoyl-CoA + NAD -> 3-oxohexacosanoyl-CoA + H+ + NADH in the peroxisome. 3-hydroxyacyl-CoA dehydrogenase (3-oxohexacosanoyl-CoA), encoded by YALI0E15378g.
- H2O + trans-but-2-enoyl-CoA -> (R)-3-hydroxybutanoyl-CoA in the peroxisome. 2-enoyl-CoA hydratase (3-hydroxybutanoyl-CoA), encoded by YALI0E15378g.
- NAD + (R)-3-hydroxybutanoyl-CoA -> H+ + NADH + acetoacetyl-CoA in the peroxisome. 3-hydroxyacyl-CoA dehydrogenase (3-oxobutanoyl-CoA), encoded by YALI0E15378g.
- H2O + trans-hex-2-enoyl-CoA -> (R)-3-hydroxyhexanoyl-CoA in the peroxisome. 2-enoyl-CoA hydratase (3-hydroxyhexanoyl-CoA), encoded by YALI0E15378g.
- NAD + (R)-3-hydroxyhexanoyl-CoA -> H+ + NADH + 3-oxohexanoyl-CoA in the peroxisome. 3-hydroxyacyl-CoA dehydrogenase (3-oxohexanoyl-CoA), encoded by YALI0E15378g.
- H2O + trans-oct-2-enoyl-CoA -> (R)-3-hydroxyoctanoyl-CoA in the peroxisome. 2-enoyl-CoA hydratase (3-hydroxyoctanoyl-CoA), encoded by YALI0E15378g.
- NAD + (R)-3-hydroxyoctanoyl-CoA -> H+ + NADH + 3-oxooctanoyl-CoA in the peroxisome. 3-hydroxyacyl-CoA dehydrogenase (3-oxooctanoyl-CoA), encoded by YALI0E15378g.
- H2O + trans-icos-2-enoyl-CoA -> (R)-3-hydroxyicosanoyl-CoA in the peroxisome. 2-enoyl-CoA hydratase (3-hydroxyicosanoyl-CoA), encoded by YALI0E15378g.
- NAD + (R)-3-hydroxyicosanoyl-CoA -> H+ + NADH + 3-oxoicosanoyl-CoA in the peroxisome. 3-hydroxyacyl-CoA dehydrogenase (3-oxoicosanoyl-CoA), encoded by YALI0E15378g.
- H2O + trans-docos-2-enoyl-CoA -> (R)-3-hydroxydocosanoyl-CoA in the peroxisome. 2-enoyl-CoA hydratase (3-hydroxydocosanoyl-CoA), encoded by YALI0E15378g.
- NAD + (R)-3-hydroxydocosanoyl-CoA -> H+ + NADH + 3-oxodocosanoyl-CoA in the peroxisome. 3-hydroxyacyl-CoA dehydrogenase (3-oxodocosanoyl-CoA), encoded by YALI0E15378g.
- H2O + trans-tetracos-2-enoyl-CoA -> (R)-3-hydroxytetracosanoyl-CoA in the peroxisome. 2-enoyl-CoA hydratase (3-hydroxytetracosanoyl-CoA), encoded by YALI0E15378g.
- NAD + (R)-3-hydroxytetracosanoyl-CoA -> H+ + NADH + 3-oxotetracosanoyl-CoA in the peroxisome. 3-hydroxyacyl-CoA dehydrogenase (3-oxotetracosanoyl-CoA), encoded by YALI0E15378g.
- H2O + trans-2,cis-9-hexadecadienoyl-CoA -> (R)-3-hydroxy-cis-hexadec-9-enoyl-CoA in the peroxisome. 2-enoyl-CoA hydratase (3-hydroxy-cis-hexadec-9-enoyl-CoA), encoded by YALI0E15378g.
- NAD + (R)-3-hydroxy-cis-hexadec-9-enoyl-CoA -> H+ + NADH + 3-oxo-cis-hexadec-9-enoyl-CoA in the peroxisome. 3-hydroxyacyl-CoA dehydrogenase (3-oxo-cis-hexadec-9-enoyl-CoA), encoded by YALI0E15378g.
- H2O + trans-2,cis-7-tetradecadienoyl-CoA -> (R)-3-hydroxy-cis-tetradec-7-enoyl-CoA in the peroxisome. 2-enoyl-CoA hydratase (3-hydroxy-cis-tetradec-7-enoyl-CoA), encoded by YALI0E15378g.
- NAD + (R)-3-hydroxy-cis-tetradec-7-enoyl-CoA -> H+ + NADH + 3-oxo-cis-tetradec-7-enoyl-CoA in the peroxisome. 3-hydroxyacyl-CoA dehydrogenase (3-oxo-cis-tetradec-7-enoyl-CoA), encoded by YALI0E15378g.
- H2O + trans-2,cis-5-dodecadienoyl-CoA -> (R)-3-hydroxy-cis-dodec-5-enoyl-CoA in the peroxisome. 2-enoyl-CoA hydratase (3-hydroxy-cis-dodec-5-enoyl-CoA), encoded by YALI0E15378g.
- NAD + (R)-3-hydroxy-cis-dodec-5-enoyl-CoA -> H+ + NADH + 3-oxo-cis-dodec-5-enoyl-CoA in the peroxisome. 3-hydroxyacyl-CoA dehydrogenase (3-oxo-cis-dodec-5-enoyl-CoA), encoded by YALI0E15378g.
- H2O + trans-2,cis-9-octadecadienoyl-CoA -> (R)-3-hydroxy-cis-octadec-9-enoyl-CoA in the peroxisome. 2-enoyl-CoA hydratase (3-hydroxy-cis-octadec-9-enoyl-CoA), encoded by YALI0E15378g.
- NAD + (R)-3-hydroxy-cis-octadec-9-enoyl-CoA -> H+ + NADH + 3-oxo-cis-octadec-9-enoyl-CoA in the peroxisome. 3-hydroxyacyl-CoA dehydrogenase (3-oxo-cis-octadec-9-enoyl-CoA), encoded by YALI0E15378g.
- H2O + trans-2,cis-7-hexadecadienoyl-CoA -> (R)-3-hydroxy-cis-hexadec-7-enoyl-CoA in the peroxisome. 2-enoyl-CoA hydratase (3-hydroxy-cis-hexadec-7-enoyl-CoA), encoded by YALI0E15378g.
- NAD + (R)-3-hydroxy-cis-hexadec-7-enoyl-CoA -> H+ + NADH + 3-oxo-cis-hexadec-7-enoyl-CoA in the peroxisome. 3-hydroxyacyl-CoA dehydrogenase (3-oxo-cis-hexadec-7-enoyl-CoA), encoded by YALI0E15378g.
- H2O + trans-2,cis-5-tetradecadienoyl-CoA -> (R)-3-hydroxy-cis-tetradec-5-enoyl-CoA in the peroxisome. 2-enoyl-CoA hydratase (3-hydroxy-cis-tetradec-5-enoyl-CoA), encoded by YALI0E15378g.
- NAD + (R)-3-hydroxy-cis-tetradec-5-enoyl-CoA -> H+ + NADH + 3-oxo-cis-tetradec-5-enoyl-CoA in the peroxisome. 3-hydroxyacyl-CoA dehydrogenase (3-oxo-cis-tetradec-5-enoyl-CoA), encoded by YALI0E15378g.
- malonyl-CoA [cytoplasm] <-> malonyl-CoA [endoplasmic reticulum membrane]. malonyl-CoA transport, cytoplasm-ER membrane, no gene assigned.
- lauroyl-CoA [cytoplasm] <-> lauroyl-CoA [endoplasmic reticulum membrane]. lauroyl-CoA transport, cytoplasm-ER membrane, no gene assigned.
- myristoyl-CoA [cytoplasm] <-> myristoyl-CoA [endoplasmic reticulum membrane]. myristoyl-CoA transport, cytoplasm-ER membrane, no gene assigned.
- palmitoyl-CoA [cytoplasm] <-> palmitoyl-CoA [endoplasmic reticulum membrane]. palmitoyl-CoA transport, cytoplasm-ER membrane, no gene assigned.
- palmitoleoyl-CoA [cytoplasm] <-> palmitoleoyl-CoA [endoplasmic reticulum membrane]. palmitoleoyl-CoA transport, cytoplasm-ER membrane, no gene assigned.
- stearoyl-CoA [cytoplasm] <-> stearoyl-CoA [endoplasmic reticulum membrane]. stearoyl-CoA transport, cytoplasm-ER membrane, no gene assigned.
- oleoyl-CoA [cytoplasm] <-> oleoyl-CoA [endoplasmic reticulum membrane]. oleoyl-CoA transport, cytoplasm-ER membrane, no gene assigned.
- H+ [cytoplasm] <-> H+ [endoplasmic reticulum membrane]. H+ transport, cytoplasm-ER membrane, no gene assigned.
- H2O [cytoplasm] <-> H2O [endoplasmic reticulum membrane]. H2O transport, cytoplasm-ER membrane, no gene assigned.
- CO2 [cytoplasm] <-> CO2 [endoplasmic reticulum membrane]. CO2 transport, cytoplasm-ER membrane, no gene assigned.
- CoA [cytoplasm] <-> CoA [endoplasmic reticulum membrane]. coenzyme A transport, cytoplasm-ER membrane, no gene assigned.
- NADPH [cytoplasm] <-> NADPH [endoplasmic reticulum membrane]. NADPH transport, cytoplasm-ER membrane, no gene assigned.
- oxygen [cytoplasm] <-> oxygen [endoplasmic reticulum membrane]. O2 transport, cytoplasm-ER membrane, no gene assigned.
- NADH [cytoplasm] <-> NADH [endoplasmic reticulum membrane]. NADH transport, cytoplasm-ER membrane, no gene assigned.
- NAD [cytoplasm] <-> NAD [endoplasmic reticulum membrane]. NAD transport, cytoplasm-ER membrane, no gene assigned.
- diphosphate [cytoplasm] <-> diphosphate [endoplasmic reticulum membrane]. diphosphate transport, cytoplasm-ER membrane, no gene assigned.
- phosphate [cytoplasm] <-> phosphate [endoplasmic reticulum membrane]. phosphate transport, cytoplasm-ER membrane, no gene assigned.
- CTP [cytoplasm] <-> CTP [endoplasmic reticulum membrane]. CTP transport, cytoplasm-ER membrane, no gene assigned.
- diglyceride + CTP -> phosphatidate + H+ + CDP in the endoplasmic reticulum membrane. DAG kinase, encoded by YALI0F19052g.
- CMP [cytoplasm] <-> CMP [endoplasmic reticulum membrane]. CMP transport, cytoplasm-ER membrane, no gene assigned.
- CDP-ethanolamine [cytoplasm] <-> CDP-ethanolamine [endoplasmic reticulum membrane]. CDP-ethanolamine transport, cytoplasm-ER membrane, no gene assigned.
- CDP-choline [cytoplasm] <-> CDP-choline [endoplasmic reticulum membrane]. CDP-choline transport, cytoplasm-ER membrane, no gene assigned.
- ATP [cytoplasm] <-> ATP [endoplasmic reticulum membrane]. ATP transport, cytoplasm-ER membrane, no gene assigned.
- AMP [cytoplasm] <-> AMP [endoplasmic reticulum membrane]. AMP transport, cytoplasm-ER membrane, no gene assigned.
- episterol [cytoplasm] <-> episterol [endoplasmic reticulum membrane]. episterol transport, cytoplasm-ER membrane, no gene assigned.
- episterol [endoplasmic reticulum membrane] <-> episterol [lipid particle]. episterol transport, ER membrane-lipid particle, no gene assigned.
- fecosterol [cytoplasm] <-> fecosterol [endoplasmic reticulum membrane]. fecosterol transport, cytoplasm-ER membrane, no gene assigned.
- fecosterol [endoplasmic reticulum membrane] <-> fecosterol [lipid particle]. fecosterol transport, ER membrane-lipid particle, no gene assigned.
- lanosterol [cytoplasm] <-> lanosterol [endoplasmic reticulum membrane]. lanosterol transport, cytoplasm-ER membrane, no gene assigned.
- lanosterol [endoplasmic reticulum membrane] <-> lanosterol [lipid particle]. lanosterol transport, ER membrane-lipid particle, no gene assigned.
- lauroyl-CoA [cytoplasm] <-> lauroyl-CoA [lipid particle]. lauroyl-CoA transport, cytoplasm-lipid particle, no gene assigned.
- myristoyl-CoA [cytoplasm] <-> myristoyl-CoA [lipid particle]. myristoyl-CoA transport, cytoplasm-lipid particle, no gene assigned.
- palmitoyl-CoA [cytoplasm] <-> palmitoyl-CoA [lipid particle]. palmitoyl-CoA transport, cytoplasm-lipid particle, no gene assigned.
- palmitoleoyl-CoA [cytoplasm] <-> palmitoleoyl-CoA [lipid particle]. palmitoleoyl-CoA transport, cytoplasm-lipid particle, no gene assigned.
- stearoyl-CoA [cytoplasm] <-> stearoyl-CoA [lipid particle]. stearoyl-CoA transport, cytoplasm-lipid particle, no gene assigned.
- oleoyl-CoA [cytoplasm] <-> oleoyl-CoA [lipid particle]. oleoyl-CoA transport, cytoplasm-lipid particle, no gene assigned.
- NADPH [cytoplasm] <-> NADPH [lipid particle]. NADPH transport, cytoplasm-lipid particle, no gene assigned.
- ATP [cytoplasm] <-> ATP [lipid particle]. ATP transport, cytoplasm-lipid particle, no gene assigned.
- AMP [cytoplasm] <-> AMP [lipid particle]. AMP transport, cytoplasm-lipid particle, no gene assigned.
- diphosphate [cytoplasm] <-> diphosphate [lipid particle]. diphosphate transport, cytoplasm-lipid particle, no gene assigned.
- H2O [cytoplasm] <-> H2O [lipid particle]. H2O transport, cytoplasm-lipid particle, no gene assigned.
- glycerol [lipid particle] <-> glycerol [cytoplasm]. glycerol transport, lipid particle-cytoplasm, no gene assigned.
- glycerol [cytoplasm] -> glycerol [extracellular]. glycerol transport via channel, encoded by YALI0E05665g or YALI0F00462g.
- glycerol [extracellular] + H+ [extracellular] -> glycerol [cytoplasm] + H+ [cytoplasm]. glycerol transport, encoded by YALI0E30283g.
- glycerol [mitochondrial membrane] <-> glycerol [cytoplasm]. glycerol transport, mm - cy, no gene assigned.
- ATP [cytoplasm] <-> ATP [cell envelope]. ATP transport, cytoplasm-cell envelope, no gene assigned.
- ADP [cytoplasm] <-> ADP [cell envelope]. ADP transport, cytoplasm-cell envelope, no gene assigned.
- H+ [cytoplasm] <-> H+ [cell envelope]. H+ transport, cytoplasm-cell envelope, no gene assigned.
- H2O [cytoplasm] <-> H2O [cell envelope]. H2O transport, cytoplasm-cell envelope, no gene assigned.
- phosphate [cytoplasm] <-> phosphate [cell envelope]. phosphate transport, cytoplasm-cell envelope, no gene assigned.
- icosanoyl-CoA [cell envelope] <-> icosanoyl-CoA [cytoplasm]. icosanoyl-CoA transport, cell envelope-cytoplasm, no gene assigned.
- icosanoyl-CoA [cytoplasm] <-> icosanoyl-CoA [endoplasmic reticulum membrane]. icosanoyl-CoA transport, cytoplasm-ER membrane, no gene assigned.
- tetracosanoyl-CoA [cell envelope] <-> tetracosanoyl-CoA [cytoplasm]. tetracosanoyl-CoA transport, cell envelope-cytoplasm, no gene assigned.
- tetracosanoyl-CoA [cytoplasm] <-> tetracosanoyl-CoA [endoplasmic reticulum]. tetracosanoyl-CoA transport, no gene assigned.
- tetracosanoyl-CoA [cytoplasm] <-> tetracosanoyl-CoA [endoplasmic reticulum membrane]. tetracosanoyl-CoA transport, cytoplasm-ER membrane, no gene assigned.
- CoA + ATP + lignoceric acid <-> tetracosanoyl-CoA + AMP + diphosphate in the endoplasmic reticulum membrane. fatty-acid--CoA ligase (lignoceric acid), ER membrane, encoded by YALI0E16016g.
- tetracosanoyl-CoA [lipid particle] <-> tetracosanoyl-CoA [cytoplasm]. tetracosanoyl-CoA transport, lipid particle-cytoplasm, no gene assigned.
- hexacosanoyl-CoA [cell envelope] <-> hexacosanoyl-CoA [cytoplasm]. hexacosanoyl-CoA transport, cell envelope-cytoplasm, no gene assigned.
- hexacosanoyl-CoA [cytoplasm] <-> hexacosanoyl-CoA [endoplasmic reticulum]. hexacosanoyl-CoA transport, no gene assigned.
- hexacosanoyl-CoA [cytoplasm] <-> hexacosanoyl-CoA [endoplasmic reticulum membrane]. hexacosanoyl-CoA transport, cytoplasm-ER membrane, no gene assigned.
- CoA + ATP + cerotic acid <-> hexacosanoyl-CoA + AMP + diphosphate in the endoplasmic reticulum membrane. fatty-acid--CoA ligase (cerotic acid), ER membrane, encoded by YALI0E16016g.
- hexacosanoyl-CoA [lipid particle] <-> hexacosanoyl-CoA [cytoplasm]. hexacosanoyl-CoA transport, lipid particle-cytoplasm, no gene assigned.
- H2O [cytoplasm] <-> H2O [vacuolar membrane]. H2O transport, cytoplasm-vacuolar membrane, no gene assigned.
- phosphate [cytoplasm] <-> phosphate [vacuolar membrane]. phosphate transport, cytoplasm-vacuolar membrane, no gene assigned.
- H+ [cytoplasm] <-> H+ [vacuolar membrane]. H+ transport, cytoplasm-vacuolar membrane, no gene assigned.
- ATP [cytoplasm] <-> ATP [vacuolar membrane]. ATP transport, cytoplasm-vacuolar membrane, no gene assigned.
- ADP [cytoplasm] <-> ADP [vacuolar membrane]. ADP transport, cytoplasm-vacuolar membrane, no gene assigned.
- CO2 [cytoplasm] <-> CO2 [vacuolar membrane]. carbon dioxide transport, cytoplasm-vacuolar membrane, no gene assigned.
- H2O [cytoplasm] <-> H2O [Golgi membrane]. H2O transport, cytoplasm-Golgi membrane, no gene assigned.
- phosphate [cytoplasm] <-> phosphate [Golgi membrane]. phosphate transport, cytoplasm-Golgi membrane, no gene assigned.
- H+ [cytoplasm] <-> H+ [Golgi membrane]. H+ transport, cytoplasm-Golgi membrane, no gene assigned.
- CO2 [cytoplasm] <-> CO2 [Golgi membrane]. carbon dioxide transport, cytoplasm-Golgi membrane, no gene assigned.
- ATP [cytoplasm] <-> ATP [Golgi membrane]. ATP transport, cytoplasm-Golgi membrane, no gene assigned.
- ADP [cytoplasm] <-> ADP [Golgi membrane]. ADP transport, cytoplasm-Golgi membrane, no gene assigned.
- H2O [cytoplasm] <-> H2O [mitochondrial membrane]. H2O transport, cytoplasm-mitochondrial membrane, no gene assigned.
- CO2 [cytoplasm] <-> CO2 [mitochondrial membrane]. carbon dioxide transport, cytoplasm-mitochondrial membrane, no gene assigned.
- palmitoleoyl-CoA [cytoplasm] <-> palmitoleoyl-CoA [mitochondrial membrane]. palmitoleoyl-CoA transport, cytoplasm-mitochondrial membrane, no gene assigned.
- oleoyl-CoA [cytoplasm] <-> oleoyl-CoA [mitochondrial membrane]. oleoyl-CoA transport, cytoplasm-mitochondrial membrane, no gene assigned.
- CoA [mitochondrial membrane] <-> CoA [cytoplasm]. coenzyme A transport, mitochondrial membrane-cytoplasm, no gene assigned.
- ergosteryl palmitoleate [endoplasmic reticulum membrane] <-> ergosteryl palmitoleate [lipid particle]. ergosteryl palmitoleate transport, ER membrane-lipid particle, no gene assigned.
- ergosteryl palmitoleate + H2O -> ergosterol + H+ + palmitoleate in the lipid particle. ergosteryl ester hydrolase (16:1), lipid particle, encoded by YALI0E00528g or YALI0E32035g.
- ergosteryl oleate [endoplasmic reticulum membrane] <-> ergosteryl oleate [lipid particle]. ergosteryl oleate transport, ER membrane-lipid particle, no gene assigned.
- H2O + ergosteryl oleate -> ergosterol + H+ + oleate in the lipid particle. ergosteryl ester hydrolase (18:1), lipid particle, encoded by YALI0E00528g or YALI0E32035g.
- episteryl palmitoleate [endoplasmic reticulum membrane] <-> episteryl palmitoleate [lipid particle]. episteryl palmitoleate transport, ER membrane-lipid particle, no gene assigned.
- H2O + episteryl palmitoleate -> H+ + palmitoleate + episterol in the lipid particle. episteryl ester hydrolase (16:1), lipid particle, encoded by YALI0E00528g or YALI0E32035g.
- episteryl oleate [endoplasmic reticulum membrane] <-> episteryl oleate [lipid particle]. episteryl oleate transport, ER membrane-lipid particle, no gene assigned.
- H2O + episteryl oleate -> H+ + oleate + episterol in the lipid particle. episteryl ester hydrolase (18:1), lipid particle, encoded by YALI0E00528g or YALI0E32035g.
- fecosteryl palmitoleate [endoplasmic reticulum membrane] <-> fecosteryl palmitoleate [lipid particle]. fecosteryl palmitoleate transport, ER membrane-lipid particle, no gene assigned.
- H2O + fecosteryl palmitoleate -> fecosterol + H+ + palmitoleate in the lipid particle. fecosteryl ester hydrolase (16:1), lipid particle, encoded by YALI0E00528g or YALI0E32035g.
- fecosteryl oleate [endoplasmic reticulum membrane] <-> fecosteryl oleate [lipid particle]. fecosteryl oleate transport, ER membrane-lipid particle, no gene assigned.
- H2O + fecosteryl oleate -> fecosterol + H+ + oleate in the lipid particle. fecosteryl ester hydrolase (18:1), lipid particle, encoded by YALI0E00528g or YALI0E32035g.
- lanosteryl palmitoleate [endoplasmic reticulum membrane] <-> lanosteryl palmitoleate [lipid particle]. lanosteryl palmitoleate transport, ER membrane-lipid particle, no gene assigned.
- H2O + lanosteryl palmitoleate -> H+ + palmitoleate + lanosterol in the lipid particle. lanosteryl ester hydrolase (16:1), lipid particle, encoded by YALI0E00528g or YALI0E32035g.
- lanosteryl oleate [endoplasmic reticulum membrane] <-> lanosteryl oleate [lipid particle]. lanosteryl oleate transport, ER membrane-lipid particle, no gene assigned.
- H2O + lanosteryl oleate -> H+ + oleate + lanosterol in the lipid particle. lanosteryl ester hydrolase (18:1), lipid particle, encoded by YALI0E00528g or YALI0E32035g.
- zymosteryl palmitoleate [endoplasmic reticulum membrane] <-> zymosteryl palmitoleate [lipid particle]. zymosteryl palmitoleate transport, ER membrane-lipid particle, no gene assigned.
- H2O + zymosteryl palmitoleate -> H+ + zymosterol + palmitoleate in the lipid particle. zymosteryl ester hydrolase (16:1), lipid particle, encoded by YALI0E00528g or YALI0E32035g.
- zymosterol [endoplasmic reticulum membrane] <-> zymosterol [lipid particle]. zymosterol transport, ER membrane-lipid particle, no gene assigned.
- zymosteryl oleate [endoplasmic reticulum membrane] <-> zymosteryl oleate [lipid particle]. zymosteryl oleate transport, ER membrane-lipid particle, no gene assigned.
- H2O + zymosteryl oleate -> H+ + zymosterol + oleate in the lipid particle. zymosteryl ester hydrolase (18:1), lipid particle, encoded by YALI0E00528g or YALI0E32035g.
- lignoceric acid [cell envelope] <-> lignoceric acid [endoplasmic reticulum membrane]. lignoceric acid transport, cell envelope-ER membrane, no gene assigned.
- lignoceric acid [endoplasmic reticulum membrane] <-> lignoceric acid [lipid particle]. lignoceric acid transport, ER membrane-lipid particle, no gene assigned.
- CoA + ATP + lignoceric acid <-> diphosphate + AMP + tetracosanoyl-CoA in the lipid particle. fatty-acid--CoA ligase (lignoceric acid), lipid particle, encoded by YALI0E16016g.
- lignoceric acid [endoplasmic reticulum membrane] <-> lignoceric acid [endoplasmic reticulum]. lignoceric acid transport, ER membrane-ER, no gene assigned.
- lignoceric acid + phytosphingosine -> ceramide-2 (C24) in the endoplasmic reticulum. phytoceramidase, encoded by YALI0D20262g.
- cerotic acid [cell envelope] <-> cerotic acid [endoplasmic reticulum membrane]. cerotic acid transport, cell envelope-ER membrane, no gene assigned.
- cerotic acid [endoplasmic reticulum membrane] <-> cerotic acid [lipid particle]. cerotic acid transport, ER membrane-lipid particle, no gene assigned.
- CoA + ATP + cerotic acid <-> diphosphate + AMP + hexacosanoyl-CoA in the lipid particle. fatty-acid--CoA ligase (cerotic acid), lipid particle, encoded by YALI0E16016g.
- cerotic acid [endoplasmic reticulum membrane] <-> cerotic acid [endoplasmic reticulum]. cerotic acid transport, ER membrane-ER, no gene assigned.
- zymosteryl palmitoleate [endoplasmic reticulum membrane] <-> zymosteryl palmitoleate [cell envelope]. zymosteryl palmitoleate transport, ER membrane-cell envelope, no gene assigned.
- H2O + zymosteryl palmitoleate -> H+ + zymosterol + palmitoleate in the cell envelope. zymosteryl ester hydrolase (16:1), cell envelope, encoded by YALI0E00528g or YALI0E32035g.
- zymosterol [cell envelope] <-> zymosterol [cytoplasm]. zymosterol transport, no gene assigned.
- zymosterol [cytoplasm] <-> zymosterol [endoplasmic reticulum membrane]. zymosterol transport, cytoplasm-ER membrane, no gene assigned.
- zymosteryl oleate [endoplasmic reticulum membrane] <-> zymosteryl oleate [cell envelope]. zymosteryl oleate transport, ER membrane-cell envelope, no gene assigned.
- H2O + zymosteryl oleate -> H+ + zymosterol + oleate in the cell envelope. zymosteryl ester hydrolase (18:1), cell envelope, encoded by YALI0E00528g or YALI0E32035g.
- phosphate [endoplasmic reticulum] -> phosphate [endoplasmic reticulum membrane]. phosphate transport, ER-ER membrane, no gene assigned.
- H+ [mitochondrion] <-> H+ [mitochondrial membrane]. H+ transport, mitochondrion-mitochondrial membrane, no gene assigned.
- CMP [mitochondrion] <-> CMP [mitochondrial membrane]. CMP transport, mitochondrion-mitochondrial membrane, no gene assigned.
- phosphate [mitochondrion] <-> phosphate [mitochondrial membrane]. phosphate transport, mitochondrion-mitochondrial membrane, no gene assigned.
- diphosphate [mitochondrion] <-> diphosphate [mitochondrial membrane]. diphosphate transport, mitochondrion-mitochondrial membrane, no gene assigned.
- ergosterol ester [endoplasmic reticulum membrane] <-> ergosterol ester [cytoplasm]. ergosterol ester transport, ER membrane-cytoplasm, no gene assigned.
- phosphatidyl-L-serine [endoplasmic reticulum membrane] <-> phosphatidyl-L-serine [cytoplasm]. phosphatidyl-L-serine transport, ER membrane-cytoplasm, no gene assigned.
- phosphatidylcholine [endoplasmic reticulum membrane] <-> phosphatidylcholine [cytoplasm]. phosphatidylcholine transport, ER membrane-cytoplasm, no gene assigned.
- phosphatidylethanolamine [endoplasmic reticulum membrane] <-> phosphatidylethanolamine [cytoplasm]. phosphatidylethanolamine transport, ER membrane-cytoplasm, no gene assigned.
- triglyceride [endoplasmic reticulum membrane] <-> triglyceride [cytoplasm]. triglyceride transport, ER membrane-cytoplasm, no gene assigned.
- 1-acyl-sn-glycerol 3-phosphate + H2O -> 1-monoglyceride + phosphate in the cytoplasm. lysoPA phosphatase, cytoplasm, encoded by YALI0F26785g.
- 1-acyl-sn-glycerol 3-phosphate + H2O -> 1-monoglyceride + phosphate in the vacuolar membrane. lysoPA phosphatase, vacuolar membrane, encoded by YALI0B14531g.
- 1-acyl-sn-glycerol 3-phosphate + H2O -> 1-monoglyceride + phosphate in the Golgi membrane. lysoPA phosphatase, Golgi membrane, encoded by YALI0B14531g.
- phosphatidylcholine + H2O -> fatty acid + 1-acylglycerophosphocholine + H+ in the lipid particle. PC phospholipase A2, lipid particle, encoded by YALI0F10010g.
- phosphatidate + ATP <-> 1,2-diacylglycerol 3-diphosphate + ADP in the vacuolar membrane. PA kinase, vacuolar membrane, no gene assigned.
- linoleate + CoA + ATP <-> linoleoyl-CoA + AMP + diphosphate in the endoplasmic reticulum membrane. fatty-acid--CoA ligase (octadecadienoate), ER membrane, encoded by YALI0D17864g.
- linoleate + CoA + ATP <-> linoleoyl-CoA + diphosphate + AMP in the lipid particle. fatty-acid--CoA ligase (octadecadienoate), lipid particle, encoded by YALI0D17864g.
- linoleate + ATP + CoA <-> linoleoyl-CoA + AMP + diphosphate in the peroxisome. fatty-acid--CoA ligase (octadecadienoate), peroxisome, encoded by YALI0E16016g.
- 1,2-diacylglycerol 3-diphosphate + H2O -> phosphatidate + phosphate + H+ in the Golgi membrane. DGPP phosphatase, encoded by YALI0B14531g.
- phosphatidate + ATP <-> 1,2-diacylglycerol 3-diphosphate + ADP in the Golgi membrane. PA kinase, Golgi membrane, no gene assigned.
- 1-acylglycerophosphoethanolamine + acyl-CoA -> phosphatidylethanolamine + CoA in the lipid particle. lysoPE acyltransferase, lipid particle, encoded by YALI0D16379g.
- phosphatidylethanolamine + H2O -> fatty acid + 1-acylglycerophosphoethanolamine + H+ in the lipid particle. PE phospholipase A2, lipid particle, encoded by YALI0F10010g.